5-phospho-alpha-D-ribose 1-diphosphate biosynthesis in Streptomyces broussonetiae

Class: Metabolic intermediate biosynthesis. Proteins placed by automatic annotation (unreviewed entries).

Sub-pathway: 5-phospho-alpha-D-ribose 1-diphosphate from D-ribose 5-phosphate (route I)
Step 1 of 1: ribose-phosphate diphosphokinase (EC 2.7.6.1). Genes: prs (GQF42_19375, A0A6I6N8B7)
  D-ribose 5-phosphate + ATP = 5-phospho-alpha-D-ribose 1-diphosphate + AMP + H(+) [RHEA:15609]
